Pentose and glucuronate interconversions in Kluyveromyces marxianus
Subsystem of ecModel_batch_improved (Yeast-Species-GEMs, ec_Kluyveromyces_marxianus_GEM), a genome-scale metabolic model of Kluyveromyces marxianus. It holds 17 reactions and 12 genes.

1. alcohol dehydrogenase (glycerol, NADP), EC 1.1.1.-, 1.1.1.21
   D-glyceraldehyde + H+ + NADPH → glycerol + NADP(+)  (cytoplasm)
   Genes: W0TAW6_KLUMD or W0T947_KLUMD or W0T633_KLUMD or W0T4K1_KLUMD

2. aldehyde dehydrogenase (2-methylbutanol, NADP), EC 1.1.1.-, 1.1.1.2
   2-methylbutanal + H+ + NADPH → 2-methylbutanol + NADP(+)  (cytoplasm)
   Genes: W0TGY9_KLUMD or W0T947_KLUMD or W0T633_KLUMD

3. aldehyde dehydrogenase (2-phenylethanol, NADP), EC 1.1.1.2
   H+ + NADPH + phenylacetaldehyde → 2-phenylethanol + NADP(+)  (cytoplasm)
   Genes: W0TGY9_KLUMD

4. aldehyde dehydrogenase (isoamyl alcohol, NADP), EC 1.1.1.2
   3-methylbutanal + H+ + NADPH → isoamylol + NADP(+)  (cytoplasm)
   Genes: W0TGY9_KLUMD

5. aldehyde dehydrogenase (isobutyl alcohol, NADP), EC 1.1.1.2
   H+ + isobutyraldehyde + NADPH → isobutanol + NADP(+)  (cytoplasm)
   Genes: W0TGY9_KLUMD

6. arabinose reductase, EC 1.1.1.-, 1.1.1.21
   H+ + L-arabinose + NADPH → L-arabinitol + NADP(+)  (cytoplasm)
   Genes: W0TAW6_KLUMD or W0T4K1_KLUMD

7. D-sorbitol dehydrogenase (D-fructose producing), EC 1.1.1.14
   D-glucitol + NAD → D-fructose + H+ + NADH  (cytoplasm)
   Genes: W0TE32_KLUMD

8. endopolygalacturonase, EC 3.2.1.15
   H2O + pectin → D-galacturonate  (extracellular)
   Genes: W0T504_KLUMD

9. L-lactaldehyde:NADP+ 1-oxidoreductase, EC 1.1.1.-, 1.1.1.21, 1.1.1.265, 1.1.1.283
   H+ + methylglyoxal + NADPH → (S)-lactaldehyde + NADP(+)  (cytoplasm)
   Genes: W0T8F4_KLUMD or W0TFX4_KLUMD or W0TAW6_KLUMD or W0T4K1_KLUMD

10. L-sorbitol dehydrogenase (L-sorbose-producing), EC 1.1.1.14
   L-glucitol + NAD → H+ + L-sorbose + NADH  (cytoplasm)
   Genes: W0TE32_KLUMD

11. xylose reductase, EC 1.1.1.-, 1.1.1.21
   D-xylose + H+ + NADPH → NADP(+) + xylitol  (cytoplasm)
   Genes: W0TAW6_KLUMD or W0T4K1_KLUMD

12. xylitol dehydrogenase (D-xyulose-forming), EC 1.1.1.9
   NAD + xylitol → D-xylulose + H+ + NADH  (cytoplasm)
   Genes: W0TE32_KLUMD

13. xylulokinase, EC 2.7.1.17
   ATP + D-xylulose → ADP + D-xylulose 5-phosphate + H+  (cytoplasm)
   Genes: W0THU7_KLUMD

14. ribulose 5-phosphate 3-epimerase (reversible) (No1)
   D-xylulose 5-phosphate + 2.1368e-07 prot_W0TD99 → D-ribulose 5-phosphate  (cytoplasm)
   Genes: W0TD99_KLUMD

15. ribulose 5-phosphate 3-epimerase (No1)
   D-ribulose 5-phosphate + 2.1368e-07 prot_W0TD99 → D-xylulose 5-phosphate  (cytoplasm)
   Genes: W0TD99_KLUMD

16. UTP-glucose-1-phosphate uridylyltransferase (No1)
   D-glucose 1-phosphate + H+ + UTP + 6.9444e-06 prot_W0TEV0 → diphosphate + UDP-D-glucose  (cytoplasm)
   Genes: W0TEV0_KLUMD

17. UTP-glucose-1-phosphate uridylyltransferase (reversible) (No1)
   diphosphate + UDP-D-glucose + 4.3745e-05 prot_W0TEV0 → D-glucose 1-phosphate + H+ + UTP  (cytoplasm)
   Genes: W0TEV0_KLUMD

Genes: W0TAW6_KLUMD, W0T947_KLUMD, W0T633_KLUMD, W0T4K1_KLUMD, W0TGY9_KLUMD, W0TE32_KLUMD, W0T504_KLUMD, W0T8F4_KLUMD, W0TFX4_KLUMD, W0THU7_KLUMD, W0TD99_KLUMD, W0TEV0_KLUMD